Porphyrin metabolism - Paraphotobacterium marinum
KEGG pathway pmai00860
Organism: Paraphotobacterium marinum (Prokaryotes > Bacteria > other Gammaproteobacteria > Paraphotobacterium)
Projected from a reference pathway through KEGG orthologs, so not all of it need apply to this organism.
Class: Metabolism > Metabolism of cofactors and vitamins

Heme biosynthesis, plants and bacteria, glutamate => heme (module M00121, complete in this genome)
Step 1: L-Glutamate => L-Glutamyl-tRNA(Glu). tRNA(Glu) + L-Glutamate + ATP <=> L-Glutamyl-tRNA(Glu) + Diphosphate + AMP (R05578, EC 6.1.1.17). Catalysed by glutamyl-tRNA synthetase: CF386_05505.
Step 2: L-Glutamyl-tRNA(Glu) => (S)-4-Amino-5-oxopentanoate. L-Glutamyl-tRNA(Glu) + NADPH + H+ <=> (S)-4-Amino-5-oxopentanoate + tRNA(Glu) + NADP+ (R04109, EC 1.2.1.70). Catalysed by glutamyl-tRNA reductase: CF386_01035.
Step 3: (S)-4-Amino-5-oxopentanoate => 5-Aminolevulinate. 5-Aminolevulinate <=> (S)-4-Amino-5-oxopentanoate (R02272, EC 5.4.3.8). Catalysed by glutamate-1-semialdehyde 2,1-aminomutase: hemL (CF386_04555).
Step 4: 5-Aminolevulinate => Porphobilinogen. 2 5-Aminolevulinate <=> Porphobilinogen + 2 H2O (R00036, EC 4.2.1.24). Catalysed by porphobilinogen synthase: CF386_06690.
Step 5: Porphobilinogen => Hydroxymethylbilane. 4 Porphobilinogen + H2O <=> Hydroxymethylbilane + 4 Ammonia (R00084, EC 2.5.1.61). Catalysed by hydroxymethylbilane synthase: CF386_03550.
Step 6: Hydroxymethylbilane => Uroporphyrinogen III. Hydroxymethylbilane <=> Uroporphyrinogen III + H2O (R03165, EC 4.2.1.75). Catalysed by uroporphyrinogen-III synthase: CF386_03545.
Step 7: Uroporphyrinogen III => Coproporphyrinogen III. Uroporphyrinogen III <=> Coproporphyrinogen III + 4 CO2 (R03197, EC 4.1.1.37). Catalysed by uroporphyrinogen decarboxylase: CF386_03945.
Step 8: Coproporphyrinogen III => Protoporphyrinogen IX. Coproporphyrinogen III + Oxygen <=> Protoporphyrinogen IX + 2 CO2 + 2 H2O (R03220, EC 1.3.3.3). Catalysed by coproporphyrinogen III oxidase: CF386_03100.
Step 9: Protoporphyrinogen IX => Protoporphyrin. Protoporphyrinogen IX + 3 Quinone <=> Protoporphyrin + 3 Hydroquinone (R09489, EC 1.3.5.3). Catalysed by menaquinone-dependent protoporphyrinogen oxidase: CF386_03410.
Step 10: Protoporphyrin => Heme. Protoporphyrin + Fe2+ <=> Heme + 2 H+ (R00310, EC 4.98.1.1). Catalysed by protoporphyrin/coproporphyrin ferrochelatase: CF386_05660.

Further reactions
* Cob(II)yrinate a,c diamide => Adenosyl cobyrinate a,c diamide. 2 ATP + 2 Cob(II)yrinate a,c diamide + [Reduced NADPH---hemoprotein reductase] <=> 2 Triphosphate + 2 Adenosyl cobyrinate a,c diamide + [Oxidized NADPH---hemoprotein reductase] (R12184, EC 2.5.1.17). Catalysed by cob(I)alamin adenosyltransferase: cobO (CF386_00500).
* Coproporphyrin III => Fe-coproporphyrin III. Fe-coproporphyrin III + 2 H+ <=> Coproporphyrin III + Fe2+ (R11329, EC 4.99.1.9). Catalysed by protoporphyrin/coproporphyrin ferrochelatase: CF386_05660.
* Cob(I)yrinate a,c diamide => Adenosyl cobyrinate a,c diamide. Cob(I)yrinate a,c diamide + ATP <=> Adenosyl cobyrinate a,c diamide + Triphosphate (R05220, EC 2.5.1.17). Catalysed by cob(I)alamin adenosyltransferase: cobO.
* Uroporphyrinogen I => Coproporphyrinogen I. Uroporphyrinogen I <=> Coproporphyrinogen I + 4 CO2 (R04972, EC 4.1.1.37). Catalysed by uroporphyrinogen decarboxylase: CF386_03945.
* Fe2+ => Fe3+. Oxygen + 4 Fe2+ + 4 H+ <=> 4 Fe3+ + 2 H2O (R00078, EC 1.16.3.1). Catalysed by bacterioferritin: bfr (CF386_06055), bfr (CF386_06060).
* Heme => Heme O. Heme + H2O + trans,trans-Farnesyl diphosphate <=> Heme O + Diphosphate (R07411, EC 2.5.1.141). Catalysed by heme o synthase: CF386_03790, CF386_03795.
* Heme O => Heme A. Heme O + H2O + 2 Acceptor <=> Heme A + 2 Reduced acceptor (R07412, EC 1.17.99.9). Catalysed by heme a synthase: CF386_03785.
* Heme => Biliverdin-IX-delta + Fe2+. Heme + 3 Reduced acceptor + 3 Oxygen <=> Biliverdin-IX-delta + CO + Fe2+ + 3 Acceptor + 3 H2O (R11816, EC 1.14.99.58). Catalysed by heme oxygenase (biliverdin-IX-beta and delta-forming): CF386_10410.
* Heme => Biliverdin-IX-beta + Fe2+. Heme + 3 Reduced acceptor + 3 Oxygen <=> Biliverdin-IX-beta + CO + Fe2+ + 3 Acceptor + 3 H2O (R11817, EC 1.14.99.58). Catalysed by heme oxygenase (biliverdin-IX-beta and delta-forming): CF386_10410.
* Cob(I)alamin => Cobamide coenzyme. ATP + Cob(I)alamin <=> Triphosphate + Cobamide coenzyme (R01492, EC 2.5.1.17). Catalysed by cob(I)alamin adenosyltransferase: cobO.
* Cobinamide => Adenosyl cobinamide. ATP + Cobinamide <=> Triphosphate + Adenosyl cobinamide (R07268, EC 2.5.1.17). Catalysed by cob(I)alamin adenosyltransferase: cobO.

Modules complete in this genome
* Heme biosynthesis, plants and bacteria, glutamate => heme (M00121)
